IMP biosynthesis via de novo pathway in Hydrotalea sandarakina

Class: Purine metabolism. Proteins placed by automatic annotation (unreviewed entries).

Sub-pathway: IMP from 5-formamido-1-(5-phospho-D-ribosyl)imidazole-4-carboxamide
Step 1 of 1: IMP cyclohydrolase (EC 3.5.4.10); phosphoribosylaminoimidazolecarboxamide formyltransferase (EC 2.1.2.3). Genes: purH (LX80_00681, A0A2W7SNE8)
  IMP + H2O = 5-formamido-1-(5-phospho-D-ribosyl)imidazole-4-carboxamide [RHEA:18445]
  (6R)-10-formyltetrahydrofolate + 5-amino-1-(5-phospho-beta-D-ribosyl)imidazole-4-carboxamide = 5-formamido-1-(5-phospho-D-ribosyl)imidazole-4-carboxamide + (6S)-5,6,7,8-tetrahydrofolate [RHEA:22192]

Sub-pathway: N(1)-(5-phospho-D-ribosyl)glycinamide from 5-phospho-alpha-D-ribose 1-diphosphate
Step 2 of 2: phosphoribosylamine--glycine ligase (EC 6.3.4.13). Genes: purD (LX80_02307, A0A2W7RIY8)
  5-phospho-beta-D-ribosylamine + glycine + ATP = N(1)-(5-phospho-beta-D-ribosyl)glycinamide + ADP + phosphate + H(+) [RHEA:17453]

Sub-pathway: N(2)-formyl-N(1)-(5-phospho-D-ribosyl)glycinamide from N(1)-(5-phospho-D-ribosyl)glycinamide (10-formyl THF route)
Step 1 of 1: phosphoribosylglycinamide formyltransferase 1 (EC 2.1.2.2). Genes: purN (LX80_01913, A0A2W7RV62)
  N(1)-(5-phospho-beta-D-ribosyl)glycinamide + (6R)-10-formyltetrahydrofolate = N(2)-formyl-N(1)-(5-phospho-beta-D-ribosyl)glycinamide + (6S)-5,6,7,8-tetrahydrofolate + H(+) [RHEA:15053]

Sub-pathway: 5-amino-1-(5-phospho-D-ribosyl)imidazole from N(2)-formyl-N(1)-(5-phospho-D-ribosyl)glycinamide
Step 1 of 2: phosphoribosylformylglycinamidine synthase (EC 6.3.5.3). Genes: purL (LX80_00945, A0A2W7RWP8), purS (LX80_01076, A0A2W7TJM2)
  N(2)-formyl-N(1)-(5-phospho-beta-D-ribosyl)glycinamide + L-glutamine + ATP + H2O = 2-formamido-N(1)-(5-O-phospho-beta-D-ribosyl)acetamidine + L-glutamate + ADP + phosphate + H(+) [RHEA:17129]
Step 1 of 2: phosphoribosylformylglycinamidine synthase (EC 6.3.5.3); glutaminase (EC 3.5.1.2). Genes: purQ (LX80_02679, A0A2W7RI91)
  N(2)-formyl-N(1)-(5-phospho-beta-D-ribosyl)glycinamide + L-glutamine + ATP + H2O = 2-formamido-N(1)-(5-O-phospho-beta-D-ribosyl)acetamidine + L-glutamate + ADP + phosphate + H(+) [RHEA:17129]
  L-glutamine + H2O = L-glutamate + NH4(+) [RHEA:15889]
Step 2 of 2: phosphoribosylformylglycinamidine cyclo-ligase (EC 6.3.3.1). Genes: LX80_00008 (A0A2W7S3U9)
  2-formamido-N(1)-(5-O-phospho-beta-D-ribosyl)acetamidine + ATP = 5-amino-1-(5-phospho-beta-D-ribosyl)imidazole + ADP + phosphate + H(+) [RHEA:23032]

Sub-pathway: 5-amino-1-(5-phospho-D-ribosyl)imidazole-4-carboxylate from 5-amino-1-(5-phospho-D-ribosyl)imidazole (N5-CAIR route)
Step 1 of 2: 5-(carboxyamino)imidazole ribonucleotide synthase (EC 6.3.4.18). Genes: purK (LX80_00129, A0A2W7S471)
  5-amino-1-(5-phospho-beta-D-ribosyl)imidazole + hydrogencarbonate + ATP = 5-carboxyamino-1-(5-phospho-D-ribosyl)imidazole + ADP + phosphate + 2 H(+) [RHEA:19317]
Step 2 of 2: 5-(carboxyamino)imidazole ribonucleotide mutase (EC 5.4.99.18). Genes: purE (LX80_00319, A0A2W7S3Z5)
  5-carboxyamino-1-(5-phospho-D-ribosyl)imidazole + H(+) = 5-amino-1-(5-phospho-D-ribosyl)imidazole-4-carboxylate [RHEA:13193]

Sub-pathway: 5-amino-1-(5-phospho-D-ribosyl)imidazole-4-carboxamide from 5-amino-1-(5-phospho-D-ribosyl)imidazole-4-carboxylate
Step 1 of 2: phosphoribosylaminoimidazolesuccinocarboxamide synthase (EC 6.3.2.6). Genes: purC (LX80_01085, A0A2W7RSK3)
  5-amino-1-(5-phospho-D-ribosyl)imidazole-4-carboxylate + L-aspartate + ATP = (2S)-2-[5-amino-1-(5-phospho-beta-D-ribosyl)imidazole-4-carboxamido]succinate + ADP + phosphate + 2 H(+) [RHEA:22628]
Step 2 of 2: adenylosuccinate lyase (EC 4.3.2.2). Genes: LX80_00402 (A0A2W7RYN6)
  N(6)-(1,2-dicarboxyethyl)-AMP = fumarate + AMP [RHEA:16853]
  (2S)-2-[5-amino-1-(5-phospho-beta-D-ribosyl)imidazole-4-carboxamido]succinate = 5-amino-1-(5-phospho-beta-D-ribosyl)imidazole-4-carboxamide + fumarate [RHEA:23920]
